Nucleotide excision repair - Microcella humidisoli
KEGG pathway mhum03420
Organism: Microcella humidisoli (Prokaryotes > Bacteria > Actinomycetota > Microcella)
The steps and any description are KEGG's general ones. This genome's genes are matched to them by orthology.
Class: Genetic Information Processing > Replication and repair

Genes
- mfd (NNL39_02230): transcription-repair coupling factor [K03723; EC 5.6.2.4]
- uvrA (NNL39_11775): excinuclease ABC subunit UvrA [K03701]
- uvrB (NNL39_11780): excinuclease ABC subunit UvrB [K03702]
- uvrC (NNL39_11770): excinuclease ABC subunit UvrC [K03703]
- NNL39_06945: UvrD-helicase domain-containing protein [K03657; EC 5.6.2.4]
- NNL39_08615: ATP-dependent helicase [K03657; EC 5.6.2.4]
- NNL39_08695: ATP-dependent helicase [K03657; EC 5.6.2.4]
- polA (NNL39_11805): DNA polymerase I [K02335; EC 2.7.7.7]
- ligA (NNL39_09110): NAD-dependent DNA ligase LigA [K01972; EC 6.5.1.2]
- NNL39_07370: DEAD/DEAH box helicase [K10843; EC 5.6.2.4]
